Pentose phosphate pathway in Pedobacter puniceus

Class: Carbohydrate degradation. Proteins placed by automatic annotation (unreviewed entries).

Sub-pathway: D-glyceraldehyde 3-phosphate and beta-D-fructose 6-phosphate from D-ribose 5-phosphate and D-xylulose 5-phosphate (non-oxidative stage)
Step 2 of 3: transaldolase (EC 2.2.1.2). Genes: fsa (GJJ64_05330, A0A7K0FKU2)
  D-sedoheptulose 7-phosphate + D-glyceraldehyde 3-phosphate = D-erythrose 4-phosphate + beta-D-fructose 6-phosphate [RHEA:17053]

Sub-pathway: D-ribulose 5-phosphate from D-glucose 6-phosphate (oxidative stage)
Step 1 of 3: glucose-6-phosphate dehydrogenase (NADP(+)) (EC 1.1.1.49); glucose-6-phosphate dehydrogenase [NAD(P)(+)] (EC 1.1.1.363). Genes: zwf (GJJ64_09855, A0A7K0FNK0)
  D-glucose 6-phosphate + NADP(+) = 6-phospho-D-glucono-1,5-lactone + NADPH + H(+) [RHEA:15841]
Step 2 of 3: 6-phosphogluconolactonase (EC 3.1.1.31). Genes: pgl (GJJ64_09850, A0A7K0FNS8)
  6-phospho-D-glucono-1,5-lactone + H2O = 6-phospho-D-gluconate + H(+) [RHEA:12556]
Step 3 of 3: phosphogluconate dehydrogenase (NADP(+)-dependent, decarboxylating) (EC 1.1.1.44). Genes: gnd (GJJ64_12760, A0A7K0FQA7)
  6-phospho-D-gluconate + NADP(+) = D-ribulose 5-phosphate + CO2 + NADPH [RHEA:10116]
